A KEGG organism pathway
Organism: Coraliomargarita akajimensis (Prokaryotes > Bacteria > Verrucomicrobiota > Coraliomargarita)
Projected from a reference pathway through KEGG orthologs, so not all of it need apply to this organism.

Reaction sequence 1:
(1) Acetyl-[acyl-carrier protein] + Malonyl-[acyl-carrier protein] => Acetoacetyl-[acp]. Acetyl-[acyl-carrier protein] + Malonyl-[acyl-carrier protein] <=> Acetoacetyl-[acp] + CO2 + Acyl-carrier protein (R04355, EC 2.3.1.179). Catalysed by 3-oxoacyl-[acyl-carrier-protein] synthase II: Caka_1317, Caka_1850.
(2) Acetoacetyl-[acp] <=> (3R)-3-Hydroxybutanoyl-[acyl-carrier protein]. (3R)-3-Hydroxybutanoyl-[acyl-carrier protein] + NADP+ <=> Acetoacetyl-[acp] + NADPH + H+ (R04533, EC 1.1.1.100). Catalysed by 3-oxoacyl-[acyl-carrier protein] reductase: Caka_1319, Caka_2377.
(3) (3R)-3-Hydroxybutanoyl-[acyl-carrier protein] <=> But-2-enoyl-[acyl-carrier protein]. (3R)-3-Hydroxybutanoyl-[acyl-carrier protein] <=> But-2-enoyl-[acyl-carrier protein] + H2O (R04428, EC 4.2.1.59). Catalysed by 3-hydroxyacyl-[acyl-carrier-protein] dehydratase: Caka_1903; UDP-3-O-[3-hydroxymyristoyl] N-acetylglucosamine deacetylase / 3-hydroxyacyl-[acyl-carrier-protein] dehydratase: Caka_1611.
(4) But-2-enoyl-[acyl-carrier protein] <=> Butyryl-[acp]. Butyryl-[acp] + NAD+ <=> But-2-enoyl-[acyl-carrier protein] + NADH + H+ (R04429, EC 1.3.1.9). Catalysed by enoyl-[acyl-carrier protein] reductase I: Caka_1902; enoyl-[acyl-carrier protein] reductase / trans-2-enoyl-CoA reductase (NAD+): Caka_1566. Alternatively: Butyryl-[acp] + NADP+ <=> But-2-enoyl-[acyl-carrier protein] + NADPH + H+ (R04430, EC 1.3.1.10). Catalysed by enoyl-[acyl-carrier protein] reductase I: Caka_1902.
(5) Butyryl-[acp] + Malonyl-[acyl-carrier protein] => 3-Oxohexanoyl-[acp]. Butyryl-[acp] + Malonyl-[acyl-carrier protein] <=> 3-Oxohexanoyl-[acp] + CO2 + Acyl-carrier protein (R04952, EC 2.3.1.179). Catalysed by 3-oxoacyl-[acyl-carrier-protein] synthase II: Caka_1317, Caka_1850.
(6) 3-Oxohexanoyl-[acp] <=> (3R)-3-Hydroxyhexanoyl-[acyl-carrier protein]. (3R)-3-Hydroxyhexanoyl-[acyl-carrier protein] + NADP+ <=> 3-Oxohexanoyl-[acp] + NADPH + H+ (R04953, EC 1.1.1.100). Catalysed by 3-oxoacyl-[acyl-carrier protein] reductase: Caka_1319, Caka_2377.
(7) (3R)-3-Hydroxyhexanoyl-[acyl-carrier protein] <=> trans-Hex-2-enoyl-[acp]. (3R)-3-Hydroxyhexanoyl-[acyl-carrier protein] <=> trans-Hex-2-enoyl-[acp] + H2O (R04954, EC 4.2.1.59). Catalysed by 3-hydroxyacyl-[acyl-carrier-protein] dehydratase: Caka_1903; UDP-3-O-[3-hydroxymyristoyl] N-acetylglucosamine deacetylase / 3-hydroxyacyl-[acyl-carrier-protein] dehydratase: Caka_1611.
(8) trans-Hex-2-enoyl-[acp] <=> Hexanoyl-[acp]. Hexanoyl-[acp] + NAD+ <=> trans-Hex-2-enoyl-[acp] + NADH + H+ (R04955, EC 1.3.1.9). Catalysed by enoyl-[acyl-carrier protein] reductase I: Caka_1902; enoyl-[acyl-carrier protein] reductase / trans-2-enoyl-CoA reductase (NAD+): Caka_1566. Alternatively: Hexanoyl-[acp] + NADP+ <=> trans-Hex-2-enoyl-[acp] + NADPH + H+ (R04956, EC 1.3.1.10). Catalysed by enoyl-[acyl-carrier protein] reductase I: Caka_1902.
(9) Hexanoyl-[acp] + Malonyl-[acyl-carrier protein] => 3-Oxooctanoyl-[acp]. Hexanoyl-[acp] + Malonyl-[acyl-carrier protein] <=> 3-Oxooctanoyl-[acp] + CO2 + Acyl-carrier protein (R04957, EC 2.3.1.179). Catalysed by 3-oxoacyl-[acyl-carrier-protein] synthase II: Caka_1317, Caka_1850.
(10) 3-Oxooctanoyl-[acp] <=> (3R)-3-Hydroxyoctanoyl-[acyl-carrier protein]. (3R)-3-Hydroxyoctanoyl-[acyl-carrier protein] + NADP+ <=> 3-Oxooctanoyl-[acp] + NADPH + H+ (R04536, EC 1.1.1.100). Catalysed by 3-oxoacyl-[acyl-carrier protein] reductase: Caka_1319, Caka_2377.
(11) (3R)-3-Hydroxyoctanoyl-[acyl-carrier protein] <=> trans-Oct-2-enoyl-[acp]. (3R)-3-Hydroxyoctanoyl-[acyl-carrier protein] <=> trans-Oct-2-enoyl-[acp] + H2O (R04537, EC 4.2.1.59). Catalysed by 3-hydroxyacyl-[acyl-carrier-protein] dehydratase: Caka_1903; UDP-3-O-[3-hydroxymyristoyl] N-acetylglucosamine deacetylase / 3-hydroxyacyl-[acyl-carrier-protein] dehydratase: Caka_1611.
(12) trans-Oct-2-enoyl-[acp] <=> Octanoyl-[acp]. Octanoyl-[acp] + NAD+ <=> trans-Oct-2-enoyl-[acp] + NADH + H+ (R04958, EC 1.3.1.9). Catalysed by enoyl-[acyl-carrier protein] reductase I: Caka_1902; enoyl-[acyl-carrier protein] reductase / trans-2-enoyl-CoA reductase (NAD+): Caka_1566. Alternatively: Octanoyl-[acp] + NADP+ <=> trans-Oct-2-enoyl-[acp] + NADPH + H+ (R04959, EC 1.3.1.10). Catalysed by enoyl-[acyl-carrier protein] reductase I: Caka_1902.
(13) Octanoyl-[acp] + Malonyl-[acyl-carrier protein] => 3-Oxodecanoyl-[acp]. Octanoyl-[acp] + Malonyl-[acyl-carrier protein] <=> 3-Oxodecanoyl-[acp] + CO2 + Acyl-carrier protein (R04960, EC 2.3.1.179). Catalysed by 3-oxoacyl-[acyl-carrier-protein] synthase II: Caka_1317, Caka_1850.
(14) 3-Oxodecanoyl-[acp] <=> (3R)-3-Hydroxydecanoyl-[acyl-carrier protein]. (3R)-3-Hydroxydecanoyl-[acyl-carrier protein] + NADP+ <=> 3-Oxodecanoyl-[acp] + NADPH (R04534, EC 1.1.1.100). Catalysed by 3-oxoacyl-[acyl-carrier protein] reductase: Caka_1319, Caka_2377.
(15) (3R)-3-Hydroxydecanoyl-[acyl-carrier protein] <=> trans-Dec-2-enoyl-[acp]. (3R)-3-Hydroxydecanoyl-[acyl-carrier protein] <=> trans-Dec-2-enoyl-[acp] + H2O (R04535, EC 4.2.1.59). Catalysed by 3-hydroxyacyl-[acyl-carrier-protein] dehydratase: Caka_1903; UDP-3-O-[3-hydroxymyristoyl] N-acetylglucosamine deacetylase / 3-hydroxyacyl-[acyl-carrier-protein] dehydratase: Caka_1611.
(16) trans-Dec-2-enoyl-[acp] <=> Decanoyl-[acp]. Decanoyl-[acp] + NAD+ <=> trans-Dec-2-enoyl-[acp] + NADH + H+ (R04961, EC 1.3.1.9). Catalysed by enoyl-[acyl-carrier protein] reductase I: Caka_1902; enoyl-[acyl-carrier protein] reductase / trans-2-enoyl-CoA reductase (NAD+): Caka_1566. Alternatively: Decanoyl-[acp] + NADP+ <=> trans-Dec-2-enoyl-[acp] + NADPH + H+ (R04962, EC 1.3.1.10). Catalysed by enoyl-[acyl-carrier protein] reductase I: Caka_1902.
(17) Decanoyl-[acp] + Malonyl-[acyl-carrier protein] => 3-Oxododecanoyl-[acp]. Decanoyl-[acp] + Malonyl-[acyl-carrier protein] <=> 3-Oxododecanoyl-[acp] + CO2 + Acyl-carrier protein (R04963, EC 2.3.1.179). Catalysed by 3-oxoacyl-[acyl-carrier-protein] synthase II: Caka_1317, Caka_1850.
(18) 3-Oxododecanoyl-[acp] <=> (3R)-3-Hydroxydodecanoyl-[acyl-carrier protein]. (3R)-3-Hydroxydodecanoyl-[acyl-carrier protein] + NADP+ <=> 3-Oxododecanoyl-[acp] + NADPH + H+ (R04964, EC 1.1.1.100). Catalysed by 3-oxoacyl-[acyl-carrier protein] reductase: Caka_1319, Caka_2377.
(19) (3R)-3-Hydroxydodecanoyl-[acyl-carrier protein] <=> trans-Dodec-2-enoyl-[acp]. (3R)-3-Hydroxydodecanoyl-[acyl-carrier protein] <=> trans-Dodec-2-enoyl-[acp] + H2O (R04965, EC 4.2.1.59). Catalysed by 3-hydroxyacyl-[acyl-carrier-protein] dehydratase: Caka_1903; UDP-3-O-[3-hydroxymyristoyl] N-acetylglucosamine deacetylase / 3-hydroxyacyl-[acyl-carrier-protein] dehydratase: Caka_1611.
(20) trans-Dodec-2-enoyl-[acp] <=> Dodecanoyl-[acyl-carrier protein]. Dodecanoyl-[acyl-carrier protein] + NAD+ <=> trans-Dodec-2-enoyl-[acp] + NADH + H+ (R04724, EC 1.3.1.9). Catalysed by enoyl-[acyl-carrier protein] reductase I: Caka_1902; enoyl-[acyl-carrier protein] reductase / trans-2-enoyl-CoA reductase (NAD+): Caka_1566. Alternatively: Dodecanoyl-[acyl-carrier protein] + NADP+ <=> trans-Dodec-2-enoyl-[acp] + NADPH + H+ (R04725, EC 1.3.1.10). Catalysed by enoyl-[acyl-carrier protein] reductase I: Caka_1902.
(21) Dodecanoyl-[acyl-carrier protein] + Malonyl-[acyl-carrier protein] => 3-Oxotetradecanoyl-[acp]. Dodecanoyl-[acyl-carrier protein] + Malonyl-[acyl-carrier protein] <=> 3-Oxotetradecanoyl-[acp] + CO2 + Acyl-carrier protein (R04726, EC 2.3.1.179). Catalysed by 3-oxoacyl-[acyl-carrier-protein] synthase II: Caka_1317, Caka_1850.
(22) 3-Oxotetradecanoyl-[acp] <=> (3R)-3-Hydroxytetradecanoyl-[acyl-carrier protein]. (3R)-3-Hydroxytetradecanoyl-[acyl-carrier protein] + NADP+ <=> 3-Oxotetradecanoyl-[acp] + NADPH + H+ (R04566, EC 1.1.1.100). Catalysed by 3-oxoacyl-[acyl-carrier protein] reductase: Caka_1319, Caka_2377.
(23) (3R)-3-Hydroxytetradecanoyl-[acyl-carrier protein] <=> trans-Tetradec-2-enoyl-[acp]. (3R)-3-Hydroxytetradecanoyl-[acyl-carrier protein] <=> trans-Tetradec-2-enoyl-[acp] + H2O (R04568, EC 4.2.1.59). Catalysed by 3-hydroxyacyl-[acyl-carrier-protein] dehydratase: Caka_1903; UDP-3-O-[3-hydroxymyristoyl] N-acetylglucosamine deacetylase / 3-hydroxyacyl-[acyl-carrier-protein] dehydratase: Caka_1611.
(24) trans-Tetradec-2-enoyl-[acp] <=> Tetradecanoyl-[acp]. Tetradecanoyl-[acp] + NAD+ <=> trans-Tetradec-2-enoyl-[acp] + NADH + H+ (R04966, EC 1.3.1.9). Catalysed by enoyl-[acyl-carrier protein] reductase I: Caka_1902; enoyl-[acyl-carrier protein] reductase / trans-2-enoyl-CoA reductase (NAD+): Caka_1566. Alternatively: Tetradecanoyl-[acp] + NADP+ <=> trans-Tetradec-2-enoyl-[acp] + NADPH + H+ (R04967, EC 1.3.1.10). Catalysed by enoyl-[acyl-carrier protein] reductase I: Caka_1902.
(25) Tetradecanoyl-[acp] + Malonyl-[acyl-carrier protein] => 3-Oxohexadecanoyl-[acp]. Tetradecanoyl-[acp] + Malonyl-[acyl-carrier protein] <=> 3-Oxohexadecanoyl-[acp] + CO2 + Acyl-carrier protein (R04968, EC 2.3.1.179). Catalysed by 3-oxoacyl-[acyl-carrier-protein] synthase II: Caka_1317, Caka_1850.
(26) 3-Oxohexadecanoyl-[acp] <=> (3R)-3-Hydroxypalmitoyl-[acyl-carrier protein]. (3R)-3-Hydroxypalmitoyl-[acyl-carrier protein] + NADP+ <=> 3-Oxohexadecanoyl-[acp] + NADPH + H+ (R04543, EC 1.1.1.100). Catalysed by 3-oxoacyl-[acyl-carrier protein] reductase: Caka_1319, Caka_2377.
(27) (3R)-3-Hydroxypalmitoyl-[acyl-carrier protein] <=> trans-Hexadec-2-enoyl-[acp]. (3R)-3-Hydroxypalmitoyl-[acyl-carrier protein] <=> trans-Hexadec-2-enoyl-[acp] + H2O (R04544, EC 4.2.1.59). Catalysed by 3-hydroxyacyl-[acyl-carrier-protein] dehydratase: Caka_1903; UDP-3-O-[3-hydroxymyristoyl] N-acetylglucosamine deacetylase / 3-hydroxyacyl-[acyl-carrier-protein] dehydratase: Caka_1611.
(28) trans-Hexadec-2-enoyl-[acp] <=> Hexadecanoyl-[acp]. Hexadecanoyl-[acp] + NAD+ <=> trans-Hexadec-2-enoyl-[acp] + NADH + H+ (R04969, EC 1.3.1.9). Catalysed by enoyl-[acyl-carrier protein] reductase I: Caka_1902; enoyl-[acyl-carrier protein] reductase / trans-2-enoyl-CoA reductase (NAD+): Caka_1566. Alternatively: Hexadecanoyl-[acp] + NADP+ <=> trans-Hexadec-2-enoyl-[acp] + NADPH + H+ (R04970, EC 1.3.1.10). Catalysed by enoyl-[acyl-carrier protein] reductase I: Caka_1902.

Reaction sequence 2 (genes listed for only part of it):
(1) Acetyl-CoA <=> Malonyl-CoA. ATP + Acetyl-CoA + HCO3- <=> ADP + Orthophosphate + Malonyl-CoA (R00742, EC 6.4.1.2). Catalysed by acetyl-CoA carboxylase, biotin carboxylase subunit: Caka_1864; acetyl-CoA carboxylase carboxyl transferase subunit alpha: Caka_1442; acetyl-CoA carboxylase carboxyl transferase subunit beta: Caka_1971; acetyl-CoA carboxylase biotin carboxyl carrier protein: Caka_1863.
(2) Malonyl-CoA => Malonyl-[acyl-carrier protein]. Malonyl-CoA + Acyl-carrier protein <=> CoA + Malonyl-[acyl-carrier protein] (R01626, EC 2.3.1.39). Catalysed by [acyl-carrier-protein] S-malonyltransferase: Caka_0763.
(3) From the substrate of step 1: Acetyl-CoA => Acetyl-[acyl-carrier protein]. Reaction R01624. No gene is listed for this step.
(4) Acetyl-[acyl-carrier protein] + Malonyl-[acyl-carrier protein] => Acetoacetyl-[acp]. Reaction R04355 (Caka_1317, Caka_1850), as in step 1 of reaction sequence 1.
- Alternative to steps 3-4: Acetyl-CoA + Malonyl-[acyl-carrier protein] => Acetoacetyl-[acp]. Acetyl-CoA + Malonyl-[acyl-carrier protein] <=> Acetoacetyl-[acp] + CoA + CO2 (R10707, EC 2.3.1.180). Catalysed by 3-oxoacyl-[acyl-carrier-protein] synthase III: Caka_2372, Caka_2949.

Further reactions:
- Acyl-[acyl-carrier protein] + Malonyl-[acyl-carrier protein] => 3-Oxoacyl-[acyl-carrier protein]. Acyl-[acyl-carrier protein] + Malonyl-[acyl-carrier protein] <=> 3-Oxoacyl-[acyl-carrier protein] + CO2 + Acyl-carrier protein (R02768, EC 2.3.1.179). Catalysed by 3-oxoacyl-[acyl-carrier-protein] synthase II: Caka_1317, Caka_1850.
- 3-Oxoacyl-[acyl-carrier protein] <=> (3R)-3-Hydroxyacyl-[acyl-carrier protein]. (3R)-3-Hydroxyacyl-[acyl-carrier protein] + NADP+ <=> 3-Oxoacyl-[acyl-carrier protein] + NADPH + H+ (R02767, EC 1.1.1.100). Catalysed by 3-oxoacyl-[acyl-carrier protein] reductase: Caka_1319, Caka_2377.
- (3R)-3-Hydroxyacyl-[acyl-carrier protein] <=> trans-2,3-Dehydroacyl-[acyl-carrier protein]. (3R)-3-Hydroxyacyl-[acyl-carrier protein] <=> trans-2,3-Dehydroacyl-[acyl-carrier protein] + H2O (R10208, EC 4.2.1.59). Catalysed by 3-hydroxyacyl-[acyl-carrier-protein] dehydratase: Caka_1903; UDP-3-O-[3-hydroxymyristoyl] N-acetylglucosamine deacetylase / 3-hydroxyacyl-[acyl-carrier-protein] dehydratase: Caka_1611.
- trans-2,3-Dehydroacyl-[acyl-carrier protein] <=> Acyl-[acyl-carrier protein]. Acyl-[acyl-carrier protein] + NAD+ <=> trans-2,3-Dehydroacyl-[acyl-carrier protein] + NADH + H+ (R01403, EC 1.3.1.9). Catalysed by enoyl-[acyl-carrier protein] reductase I: Caka_1902; enoyl-[acyl-carrier protein] reductase / trans-2-enoyl-CoA reductase (NAD+): Caka_1566.
- trans-2,3-Dehydroacyl-[acyl-carrier protein] <=> Acyl-[acyl-carrier protein]. Acyl-[acyl-carrier protein] + NADP+ <=> trans-2,3-Dehydroacyl-[acyl-carrier protein] + NADPH + H+ (R01404, EC 1.3.1.10). Catalysed by enoyl-[acyl-carrier protein] reductase I: Caka_1902.
- Hexadecanoyl-[acp] + Malonyl-[acyl-carrier protein] => 3-Oxostearoyl-[acp]. Hexadecanoyl-[acp] + Malonyl-[acyl-carrier protein] <=> 3-Oxostearoyl-[acp] + Acyl-carrier protein + CO2 (R07762, EC 2.3.1.179). Catalysed by 3-oxoacyl-[acyl-carrier-protein] synthase II: Caka_1317, Caka_1850.
- 3-Oxostearoyl-[acp] <=> (3R)-3-Hydroxyoctadecanoyl-[acyl-carrier protein]. 3-Oxostearoyl-[acp] + NADPH + H+ <=> (3R)-3-Hydroxyoctadecanoyl-[acyl-carrier protein] + NADP+ (R07763, EC 1.1.1.100). Catalysed by 3-oxoacyl-[acyl-carrier protein] reductase: Caka_1319, Caka_2377.
- (3R)-3-Hydroxyoctadecanoyl-[acyl-carrier protein] <=> (2E)-Octadecenoyl-[acp]. (3R)-3-Hydroxyoctadecanoyl-[acyl-carrier protein] <=> (2E)-Octadecenoyl-[acp] + H2O (R07764, EC 2.3.1.-, 4.2.1.-). Catalysed by 3-hydroxyacyl-[acyl-carrier-protein] dehydratase: Caka_1903.
- (2E)-Octadecenoyl-[acp] <=> Octadecanoyl-[acyl-carrier protein]. (2E)-Octadecenoyl-[acp] + NADH + H+ <=> Octadecanoyl-[acyl-carrier protein] + NAD+ (R07765, EC 1.3.1.9). Catalysed by enoyl-[acyl-carrier protein] reductase I: Caka_1902.

Other genes on the map:
- Caka_1318: acyl carrier protein [K02078]
- Caka_1851: phosphopantetheine-binding protein [K02078]

Name of this pathway: Fatty acid biosynthesis - Coraliomargarita akajimensis
KEGG pathway caa00061
Class: Metabolism > Lipid metabolism

Modules complete in this genome:
- Fatty acid biosynthesis, initiation (M00082)
- Fatty acid biosynthesis, elongation (M00083)
